One subsystem of AGORA2 Anaerostipes caccae ERR171259, a genome-scale metabolic model of Anaerostipes caccae ERR171259, version 2.01: 156 reactions and 28 genes (part 1 of 2).

1. 14-methyl-hexa-decanoyl-ACP[acyl-carrier-protein] transferase, EC 2.3.1.180
   14-methyl-hexa-decanoyl-ACP + CoA <=> acyl carrier protein + fa12coa,Anteiso-C17:0 CoA Anteisoheptadecanoyl-CoA  (cytosol)
   Genes: ERR171259.contigs.RAST.CDS.777

2. 2-methylbutanoyl-CoA[acyl-carrier-protein] transferase, EC 2.3.1.180
   2-methylbutanoyl-CoA(4-) + acyl carrier protein <=> 2-methylbutanoyl-ACP,2-methylbutyryl-ACP + CoA  (cytosol)
   Genes: ERR171259.contigs.RAST.CDS.777

3. 12-methyl-tetra-decanoyl-ACP[acyl-carrier-protein] transferase, EC 2.3.1.180
   12-methyl-tetra-decanoyl-ACP + CoA <=> acyl carrier protein + fa4coa,Anteiso-C15:0 CoA Anteisopentadecanoyl-CoA  (cytosol)
   Genes: ERR171259.contigs.RAST.CDS.777

4. 2-methylpropionyl-CoA[acyl-carrier-protein] transferase, EC 2.3.1.180
   acyl carrier protein + isobutyryl-CoA(4-) <=> 2-methylpropionyl-ACP,isobutyryl-ACP + CoA  (cytosol)
   Genes: ERR171259.contigs.RAST.CDS.777

5. 14-methyl-pentadecanoyl-ACP[acyl-carrier-protein] transferase, EC 2.3.1.180
   14-methyl-pentadecanoyl-ACP + CoA <=> acyl carrier protein + fa6coa,Iso-C16:0 CoA Isohexadecanoyl-CoA  (cytosol)
   Genes: ERR171259.contigs.RAST.CDS.777

6. 15-methyl-hexa-decanoyl-ACP[acyl-carrier-protein] transferase, EC 2.3.1.180
   15-methyl-hexa-decanoyl-ACP + CoA <=> acyl carrier protein + fa11coa, Iso-C17:0 CoA Isoheptadecanoyl-CoA  (cytosol)
   Genes: ERR171259.contigs.RAST.CDS.777

7. 13-methyl-tetra-decanoyl-ACP[acyl-carrier-protein] transferase, EC 2.3.1.180
   13-methyl-tetra-decanoyl-ACP + CoA <=> acyl carrier protein + fa3coa,Iso-C15:0 CoA Isopentadecanoyl-CoA  (cytosol)
   Genes: ERR171259.contigs.RAST.CDS.777

8. 12-methyl-tridecanoyl-ACP[acyl-carrier-protein] transferase, EC 2.3.1.180
   12-methyl-tridecanoyl-ACP + CoA <=> acyl carrier protein + fa1coa,Iso-C14:0 CoA Isotetradecanoyl-CoA  (cytosol)
   Genes: ERR171259.contigs.RAST.CDS.777

9. 3-methylbutanoyl-CoA[acyl-carrier-protein] transferase, EC 2.3.1.180
   acyl carrier protein + Isovaleryl-CoA <=> 3-methylbutanoyl-ACP,isovaleryl-ACP + CoA  (cytosol)
   Genes: ERR171259.contigs.RAST.CDS.777

10. hexadecanoyl-ACP[acyl-carrier-protein] transferase, EC 2.3.1.180
   CoA + Palmitoyl-ACP (n-C16:0ACP) <=> acyl carrier protein + Palmitoyl-CoA (n-C16:0CoA)  (cytosol)
   Genes: ERR171259.contigs.RAST.CDS.777

11. stearyl-ACP[acyl-carrier-protein] transferase, EC 2.3.1.180
   CoA + Octadecanoyl-ACP (n-C18:0ACP) <=> acyl carrier protein + Stearoyl-CoA (n-C18:0CoA)  (cytosol)
   Genes: ERR171259.contigs.RAST.CDS.777

12. tetradecanoyl-ACP[acyl-carrier-protein] transferase, EC 2.3.1.180
   CoA + Myristoyl-ACP (n-C14:0ACP) <=> acyl carrier protein + Tetradecanoyl-CoA (n-C14:0CoA)  (cytosol)
   Genes: ERR171259.contigs.RAST.CDS.777

13. myristoyl-1-acylglycerol-3-phosphate O-acyltransferase, EC 2.3.1.51
   1-tetradecanoyl-sn-glycerol 3-phosphate + Tetradecanoyl-CoA (n-C14:0CoA) => CoA + 1,2-ditetradecanoyl-sn-glycerol 3-phosphate  (cytosol)
   Genes: ERR171259.contigs.RAST.CDS.812 or ERR171259.contigs.RAST.CDS.1428

14. CDP-diacylglycerol synthetase (n-C14:0), EC 2.7.7.41
   CTP + H+ + 1,2-ditetradecanoyl-sn-glycerol 3-phosphate => CDP-1,2-ditetradecanoylglycerol + Diphosphate  (cytosol)
   Genes: ERR171259.contigs.RAST.CDS.2001

15. Phosphatidylglycerol synthase (n-C14:0), EC 2.7.8.5
   CDP-1,2-ditetradecanoylglycerol + Glycerol 3-phosphate => CMP + H+ + Phosphatidylglycerophosphate (ditetradecanoyl, n-C14:0)  (cytosol)
   Genes: ERR171259.contigs.RAST.CDS.2864 or ERR171259.contigs.RAST.CDS.2031

16. Phosphatidylserine syntase (n-C14:0), EC 2.7.8.8
   CDP-1,2-ditetradecanoylglycerol + L-serine => CMP + H+ + phosphatidylserine (ditetradecanoyl, n-C14:0)  (cytosol)
   Genes: ERR171259.contigs.RAST.CDS.3191

17. Phosphatidylserine decarboxylase (n-C14:0), EC 4.1.1.65
   H+ + phosphatidylserine (ditetradecanoyl, n-C14:0) => CO2 + phosphatidylethanolamine (ditetradecanoyl, n-C14:0)  (cytosol)
   Genes: ERR171259.contigs.RAST.CDS.3190

18. stearoyl-1-acylglycerol-3-phosphate O-acyltransferase, EC 2.3.1.51
   1-octadecanoyl-sn-glycerol 3-phosphate + Stearoyl-CoA (n-C18:0CoA) => CoA + 1,2-dioctadecanoyl-sn-glycerol 3-phosphate  (cytosol)
   Genes: ERR171259.contigs.RAST.CDS.812 or ERR171259.contigs.RAST.CDS.1428

19. CDP-diacylglycerol synthetase (n-C18:0), EC 2.7.7.41
   CTP + H+ + 1,2-dioctadecanoyl-sn-glycerol 3-phosphate => CDP-1,2-dioctadecanoylglycerol + Diphosphate  (cytosol)
   Genes: ERR171259.contigs.RAST.CDS.2001

20. Phosphatidylglycerol synthase (n-C18:0), EC 2.7.8.5
   CDP-1,2-dioctadecanoylglycerol + Glycerol 3-phosphate => CMP + H+ + Phosphatidylglycerophosphate (dioctadecanoyl, n-C18:0)  (cytosol)
   Genes: ERR171259.contigs.RAST.CDS.2864 or ERR171259.contigs.RAST.CDS.2031

21. phosphatidylglycerol phosphate phosphatase (n-C18:0), EC 3.1.3.27
   H2O + Phosphatidylglycerophosphate (dioctadecanoyl, n-C18:0) => Phosphatidylglycerol (dioctadecanoyl, n-C18:0) + phosphate  (cytosol)

22. stearoyl-cardiolipin synthase, EC 2.7.8.-
   2 Phosphatidylglycerol (dioctadecanoyl, n-C18:0) <=> cardiolipin (tetraoctadecanoyl, n-C18:0) + Glycerol  (cytosol)
   Genes: ERR171259.contigs.RAST.CDS.2811

23. myristoyl-cardiolipin synthase, EC 2.7.8.-
   2 Phosphatidylglycerol (ditetradecanoyl, n-C14:0) <=> cardiolipin (tetratetradecanoyl, n-C14:0) + Glycerol  (cytosol)
   Genes: ERR171259.contigs.RAST.CDS.2811

24. palmitoyl-cardiolipin synthase, EC 2.7.8.-
   2 Phosphatidylglycerol (dihexadecanoyl, n-C16:0) <=> cardiolipin (tetrahexadecanoyl, n-C16:0) + Glycerol  (cytosol)
   Genes: ERR171259.contigs.RAST.CDS.2811

25. anteisopentadecanoyl-cardiolipin synthase, EC 2.7.8.-
   2 Phosphatidylglycerol (12-methyl-tetradecanoyl, anteiso-C15) <=> cardiolipin (12-methyl-tetradecanoyl, anteiso-C15) + Glycerol  (cytosol)
   Genes: ERR171259.contigs.RAST.CDS.2811

26. anteisoheptadecanoyl-cardiolipin synthase, EC 2.7.8.-
   2 Phosphatidylglycerol (14-methyl-hexadecanoyl, anteiso-C17) <=> cardiolipin (14-methyl-hexadecanoyl, anteiso-C17) + Glycerol  (cytosol)
   Genes: ERR171259.contigs.RAST.CDS.2811

27. isotetradecanoyl-cardiolipin synthase, EC 2.7.8.-
   2 Phosphatidylglycerol (12-methyltridecanoyl, iso-C14) <=> cardiolipin (12-methyl-tridecanoyl, iso-C14) + Glycerol  (cytosol)
   Genes: ERR171259.contigs.RAST.CDS.2811

28. isopentadecanoyl-cardiolipin synthase, EC 2.7.8.-
   2 Phosphatidylglycerol (13-methyltetradecanoyl, iso-C15) <=> cardiolipin (13-methyl-tetradecanoyl, iso-C15) + Glycerol  (cytosol)
   Genes: ERR171259.contigs.RAST.CDS.2811

29. isohexadecanoyl-cardiolipin synthase, EC 2.7.8.-
   2 Phosphatidylglycerol (14-methylpentadecanoyl, iso-C16) <=> cardiolipin (14-methyl-pentadecanoyl, iso-C16) + Glycerol  (cytosol)
   Genes: ERR171259.contigs.RAST.CDS.2811

30. isoheptadecanoyl-cardiolipin synthase, EC 2.7.8.-
   2 Phosphatidylglycerol (15-methyl-hexadecanoyl, iso-C17) <=> cardiolipin (15-methyl-hexadecanoyl, iso-C17) + Glycerol  (cytosol)
   Genes: ERR171259.contigs.RAST.CDS.2811

31. Glycerol dehydrogenase, EC 1.1.1.6
   Glycerol + NAD+ => glycerone + H+ + NADH  (cytosol)
   Genes: ERR171259.contigs.RAST.CDS.1500 or ERR171259.contigs.RAST.CDS.990 or ERR171259.contigs.RAST.CDS.1064

32. dihydroxyacetone kinase, EC 2.7.1.29
   ATP + glycerone => ADP + Dihydroxyacetone phosphate + H+  (cytosol)
   Genes: (ERR171259.contigs.RAST.CDS.764 or ERR171259.contigs.RAST.CDS.219) or (ERR171259.contigs.RAST.CDS.220 or ERR171259.contigs.RAST.CDS.766 or ERR171259.contigs.RAST.CDS.1119)

33. Glycerol-3-Phosphate Dehydrogenase (NAD), EC 1.1.1.94
   Glycerol 3-phosphate + NAD+ <=> Dihydroxyacetone phosphate + H+ + NADH  (cytosol)
   Genes: ERR171259.contigs.RAST.CDS.65 or ERR171259.contigs.RAST.CDS.1618 or ERR171259.contigs.RAST.CDS.86

34. Glycerol Kinase, EC 2.7.1.30
   ATP + Glycerol => ADP + Glycerol 3-phosphate + H+  (cytosol)
   Genes: ERR171259.contigs.RAST.CDS.1319

35. glycerol-3-phosphate acyltransferase (C12:0), EC 2.3.1.15
   Dodecanoyl-ACP (n-C12:0ACP) + Glycerol 3-phosphate => 1-acyl-sn-glycerol 3-phosphate(2-) + acyl carrier protein  (cytosol)
   Genes: ERR171259.contigs.RAST.CDS.305 and ERR171259.contigs.RAST.CDS.1617

36. 1-tetradecanoyl-sn-glycerol 3-phosphate O-acyltransferase (n-C12:0), EC 2.3.1.51
   1-acyl-sn-glycerol 3-phosphate(2-) + Dodecanoyl-ACP (n-C12:0ACP) => acyl carrier protein + 1,2-didodecanoyl-sn-glycerol 3-phosphate  (cytosol)
   Genes: ERR171259.contigs.RAST.CDS.812 or ERR171259.contigs.RAST.CDS.1428

37. CDP-diacylglycerol synthetase (n-C12:0), EC 2.7.7.41
   CTP + H+ + 1,2-didodecanoyl-sn-glycerol 3-phosphate => CDP-1,2-didodecanoylglycerol + Diphosphate  (cytosol)
   Genes: ERR171259.contigs.RAST.CDS.2001

38. Phosphatidylglycerol synthase (n-C12:0), EC 2.7.8.5
   CDP-1,2-didodecanoylglycerol + Glycerol 3-phosphate => CMP + H+ + Phosphatidylglycerophosphate (didodecanoyl, n-C12:0)  (cytosol)
   Genes: ERR171259.contigs.RAST.CDS.2031 or ERR171259.contigs.RAST.CDS.2864

39. Phosphatidylserine syntase (n-C12:0), EC 2.7.8.8
   CDP-1,2-didodecanoylglycerol + L-serine => CMP + H+ + phosphatidylserine (didodecanoyl, n-C12:0)  (cytosol)
   Genes: ERR171259.contigs.RAST.CDS.3191

40. Phosphatidylserine decarboxylase (n-C12:0), EC 4.1.1.65
   H+ + phosphatidylserine (didodecanoyl, n-C12:0) => CO2 + phosphatidylethanolamine (didodecanoyl, n-C12:0)  (cytosol)
   Genes: ERR171259.contigs.RAST.CDS.3190

41. Lysophospholipase L1 (2-acylglycerophosphotidate, n-C12:0), EC 3.1.1.5
   1-acyl-sn-glycerol 3-phosphate(2-) + H2O => laurate + Glycerol 3-phosphate + H+  (cytosol)
   Genes: ERR171259.contigs.RAST.CDS.3385 or ERR171259.contigs.RAST.CDS.2574

42. glycerol-3-phosphate acyltransferase (C14:0), EC 2.3.1.15
   Glycerol 3-phosphate + Myristoyl-ACP (n-C14:0ACP) => 1-tetradecanoyl-sn-glycerol 3-phosphate + acyl carrier protein  (cytosol)
   Genes: ERR171259.contigs.RAST.CDS.1617 and ERR171259.contigs.RAST.CDS.305

43. 1-tetradecanoyl-sn-glycerol 3-phosphate O-acyltransferase (n-C14:0), EC 2.3.1.51
   1-tetradecanoyl-sn-glycerol 3-phosphate + Myristoyl-ACP (n-C14:0ACP) => acyl carrier protein + 1,2-ditetradecanoyl-sn-glycerol 3-phosphate  (cytosol)
   Genes: ERR171259.contigs.RAST.CDS.812 or ERR171259.contigs.RAST.CDS.1428

44. Lysophospholipase L1 (2-acylglycerophosphotidate, n-C14:0), EC 3.1.1.5
   1-tetradecanoyl-sn-glycerol 3-phosphate + H2O => Glycerol 3-phosphate + H+ + tetradecanoate (n-C14:0)  (cytosol)
   Genes: ERR171259.contigs.RAST.CDS.3385 or ERR171259.contigs.RAST.CDS.2574

45. glycerol-3-phosphate acyltransferase (C14:1), EC 2.3.1.15
   Glycerol 3-phosphate + cis-tetradec-7-enoyl-[acyl-carrier protein] (n-C14:1) => 1-tetradec-7-enoyl-sn-glycerol 3-phosphate + acyl carrier protein  (cytosol)
   Genes: ERR171259.contigs.RAST.CDS.305 and ERR171259.contigs.RAST.CDS.1617

46. 1-tetradec-7-enoyl-sn-glycerol 3-phosphate O-acyltransferase (n-C14:1), EC 2.3.1.51
   1-tetradec-7-enoyl-sn-glycerol 3-phosphate + cis-tetradec-7-enoyl-[acyl-carrier protein] (n-C14:1) => acyl carrier protein + 1,2-ditetradec-7-enoyl-sn-glycerol 3-phosphate  (cytosol)
   Genes: ERR171259.contigs.RAST.CDS.812 or ERR171259.contigs.RAST.CDS.1428

47. CDP-diacylglycerol synthetase (n-C14:1), EC 2.7.7.41
   CTP + H+ + 1,2-ditetradec-7-enoyl-sn-glycerol 3-phosphate => CDP-1,2-ditetradec-7-enoylglycerol + Diphosphate  (cytosol)
   Genes: ERR171259.contigs.RAST.CDS.2001

48. Phosphatidylglycerol synthase (n-C14:1), EC 2.7.8.5
   CDP-1,2-ditetradec-7-enoylglycerol + Glycerol 3-phosphate => CMP + H+ + Phosphatidylglycerophosphate (ditetradec-7-enoyl, n-C14:1)  (cytosol)
   Genes: ERR171259.contigs.RAST.CDS.2031 or ERR171259.contigs.RAST.CDS.2864

49. Phosphatidylserine syntase (n-C14:1), EC 2.7.8.8
   CDP-1,2-ditetradec-7-enoylglycerol + L-serine => CMP + H+ + phosphatidylserine (ditetradec-7-enoyl, n-C14:1)  (cytosol)
   Genes: ERR171259.contigs.RAST.CDS.3191

50. Phosphatidylserine decarboxylase (n-C14:1), EC 4.1.1.65
   H+ + phosphatidylserine (ditetradec-7-enoyl, n-C14:1) => CO2 + phosphatidylethanolamine (ditetradec-7-enoyl, n-C14:1)  (cytosol)
   Genes: ERR171259.contigs.RAST.CDS.3190

51. Lysophospholipase L1 (2-acylglycerophosphotidate, n-C14:1), EC 3.1.1.5
   1-tetradec-7-enoyl-sn-glycerol 3-phosphate + H2O => Glycerol 3-phosphate + H+ + tetradecenoate (n-C14:1)  (cytosol)
   Genes: ERR171259.contigs.RAST.CDS.2574 or ERR171259.contigs.RAST.CDS.3385

52. glycerol-3-phosphate acyltransferase (C16:0), EC 2.3.1.15
   Glycerol 3-phosphate + Palmitoyl-ACP (n-C16:0ACP) => 1-hexadecanoyl-sn-glycerol 3-phosphate + acyl carrier protein  (cytosol)
   Genes: ERR171259.contigs.RAST.CDS.1617 and ERR171259.contigs.RAST.CDS.305

53. palmitoyl-1-acylglycerol-3-phosphate O-acyltransferase, EC 2.3.1.51
   1-hexadecanoyl-sn-glycerol 3-phosphate + Palmitoyl-CoA (n-C16:0CoA) => CoA + 1,2-dihexadecanoyl-sn-glycerol 3-phosphate  (cytosol)
   Genes: ERR171259.contigs.RAST.CDS.1428 or ERR171259.contigs.RAST.CDS.812

54. CDP-diacylglycerol synthetase (n-C16:0), EC 2.7.7.41
   CTP + H+ + 1,2-dihexadecanoyl-sn-glycerol 3-phosphate => CDP-1,2-dihexadecanoylglycerol + Diphosphate  (cytosol)
   Genes: ERR171259.contigs.RAST.CDS.2001

55. Phosphatidylglycerol synthase (n-C16:0), EC 2.7.8.5
   CDP-1,2-dihexadecanoylglycerol + Glycerol 3-phosphate => CMP + H+ + Phosphatidylglycerophosphate (dihexadecanoyl, n-C16:0)  (cytosol)
   Genes: ERR171259.contigs.RAST.CDS.2031 or ERR171259.contigs.RAST.CDS.2864

56. Phosphatidylserine syntase (n-C16:0), EC 2.7.8.8
   CDP-1,2-dihexadecanoylglycerol + L-serine => CMP + H+ + phosphatidylserine (dihexadecanoyl, n-C16:0)  (cytosol)
   Genes: ERR171259.contigs.RAST.CDS.3191

57. Phosphatidylserine decarboxylase (n-C16:0), EC 4.1.1.65
   H+ + phosphatidylserine (dihexadecanoyl, n-C16:0) => CO2 + phosphatidylethanolamine (dihexadecanoyl, n-C16:0)  (cytosol)
   Genes: ERR171259.contigs.RAST.CDS.3190

58. 1-hexadecanoyl-sn-glycerol 3-phosphate O-acyltransferase (n-C16:0), EC 2.3.1.51
   1-hexadecanoyl-sn-glycerol 3-phosphate + Palmitoyl-ACP (n-C16:0ACP) => acyl carrier protein + 1,2-dihexadecanoyl-sn-glycerol 3-phosphate  (cytosol)
   Genes: ERR171259.contigs.RAST.CDS.1428 or ERR171259.contigs.RAST.CDS.812

59. Lysophospholipase L1 (2-acylglycerophosphotidate, n-C16:0), EC 3.1.1.5
   1-hexadecanoyl-sn-glycerol 3-phosphate + H2O => Glycerol 3-phosphate + H+ + Hexadecanoate (n-C16:0)  (cytosol)
   Genes: ERR171259.contigs.RAST.CDS.2574 or ERR171259.contigs.RAST.CDS.3385

60. glycerol-3-phosphate acyltransferase (C16:1), EC 2.3.1.15
   Glycerol 3-phosphate + cis-hexadec-9-enoyl-[acyl-carrier protein] (n-C16:1) => 1-hexadec-9-enoyl-sn-glycerol 3-phosphate + acyl carrier protein  (cytosol)
   Genes: ERR171259.contigs.RAST.CDS.305 and ERR171259.contigs.RAST.CDS.1617

61. 1-hexadec-7-enoyl-sn-glycerol 3-phosphate O-acyltransferase (n-C16:1), EC 2.3.1.51
   1-hexadec-9-enoyl-sn-glycerol 3-phosphate + cis-hexadec-9-enoyl-[acyl-carrier protein] (n-C16:1) => acyl carrier protein + 1,2-dihexadec-9-enoyl-sn-glycerol 3-phosphate  (cytosol)
   Genes: ERR171259.contigs.RAST.CDS.812 or ERR171259.contigs.RAST.CDS.1428

62. CDP-diacylglycerol synthetase (n-C16:1), EC 2.7.7.41
   CTP + H+ + 1,2-dihexadec-9-enoyl-sn-glycerol 3-phosphate => CDP-1,2-dihexadec-9-enoylglycerol + Diphosphate  (cytosol)
   Genes: ERR171259.contigs.RAST.CDS.2001

63. Phosphatidylglycerol synthase (n-C16:1), EC 2.7.8.5
   CDP-1,2-dihexadec-9-enoylglycerol + Glycerol 3-phosphate => CMP + H+ + Phosphatidylglycerophosphate (dihexadec-9-enoyl, n-C16:1)  (cytosol)
   Genes: ERR171259.contigs.RAST.CDS.2864 or ERR171259.contigs.RAST.CDS.2031

64. Phosphatidylserine syntase (n-C16:1), EC 2.7.8.8
   CDP-1,2-dihexadec-9-enoylglycerol + L-serine => CMP + H+ + phosphatidylserine (dihexadec-9-enoyl, n-C16:1)  (cytosol)
   Genes: ERR171259.contigs.RAST.CDS.3191

65. Phosphatidylserine decarboxylase (n-C16:1), EC 4.1.1.65
   H+ + phosphatidylserine (dihexadec-9-enoyl, n-C16:1) => CO2 + phosphatidylethanolamine (dihexadec-9enoyl, n-C16:1)  (cytosol)
   Genes: ERR171259.contigs.RAST.CDS.3190

66. Lysophospholipase L1 (2-acylglycerophosphotidate, n-C16:1), EC 3.1.1.5
   1-hexadec-9-enoyl-sn-glycerol 3-phosphate + H2O => Glycerol 3-phosphate + H+ + Hexadecenoate (n-C16:1)  (cytosol)
   Genes: ERR171259.contigs.RAST.CDS.3385 or ERR171259.contigs.RAST.CDS.2574

67. glycerol-3-phosphate acyltransferase (C18:0), EC 2.3.1.15
   Glycerol 3-phosphate + Octadecanoyl-ACP (n-C18:0ACP) => 1-octadecanoyl-sn-glycerol 3-phosphate + acyl carrier protein  (cytosol)
   Genes: ERR171259.contigs.RAST.CDS.1617 and ERR171259.contigs.RAST.CDS.305

68. 1-octadecanoyl-sn-glycerol 3-phosphate O-acyltransferase (n-C18:0), EC 2.3.1.51
   1-octadecanoyl-sn-glycerol 3-phosphate + Octadecanoyl-ACP (n-C18:0ACP) => acyl carrier protein + 1,2-dioctadecanoyl-sn-glycerol 3-phosphate  (cytosol)
   Genes: ERR171259.contigs.RAST.CDS.1428 or ERR171259.contigs.RAST.CDS.812

69. Lysophospholipase L1 (2-acylglycerophosphotidate, n-C18:0), EC 3.1.1.5
   1-octadecanoyl-sn-glycerol 3-phosphate + H2O => Glycerol 3-phosphate + H+ + octadecanoate (n-C18:0)  (cytosol)
   Genes: ERR171259.contigs.RAST.CDS.2574 or ERR171259.contigs.RAST.CDS.3385

70. glycerol-3-phosphate acyltransferase (C18:1), EC 2.3.1.15
   Glycerol 3-phosphate + cis-octadec-11-enoyl-[acyl-carrier protein] (n-C18:1) => 1-octadec-11-enoyl-sn-glycerol 3-phosphate + acyl carrier protein  (cytosol)
   Genes: ERR171259.contigs.RAST.CDS.1617 and ERR171259.contigs.RAST.CDS.305

71. 1-octadec-7-enoyl-sn-glycerol 3-phosphate O-acyltransferase (n-C18:1), EC 2.3.1.51
   1-octadec-11-enoyl-sn-glycerol 3-phosphate + cis-octadec-11-enoyl-[acyl-carrier protein] (n-C18:1) => acyl carrier protein + 1,2-dioctadec-11-enoyl-sn-glycerol 3-phosphate  (cytosol)
   Genes: ERR171259.contigs.RAST.CDS.1428 or ERR171259.contigs.RAST.CDS.812

72. CDP-diacylglycerol synthetase (n-C18:1), EC 2.7.7.41
   CTP + H+ + 1,2-dioctadec-11-enoyl-sn-glycerol 3-phosphate => CDP-1,2-dioctadec-11-enoylglycerol + Diphosphate  (cytosol)
   Genes: ERR171259.contigs.RAST.CDS.2001

73. Phosphatidylglycerol synthase (n-C18:1), EC 2.7.8.5
   CDP-1,2-dioctadec-11-enoylglycerol + Glycerol 3-phosphate => CMP + H+ + Phosphatidylglycerophosphate (dioctadec-11-enoyl, n-C18:1)  (cytosol)
   Genes: ERR171259.contigs.RAST.CDS.2031 or ERR171259.contigs.RAST.CDS.2864

74. Phosphatidylserine syntase (n-C18:1), EC 2.7.8.8
   CDP-1,2-dioctadec-11-enoylglycerol + L-serine => CMP + H+ + phosphatidylserine (dioctadec-11-enoyl, n-C18:1)  (cytosol)
   Genes: ERR171259.contigs.RAST.CDS.3191

75. Phosphatidylserine decarboxylase (n-C18:1), EC 4.1.1.65
   H+ + phosphatidylserine (dioctadec-11-enoyl, n-C18:1) => CO2 + phosphatidylethanolamine (dioctadec-11-enoyl, n-C18:1)  (cytosol)
   Genes: ERR171259.contigs.RAST.CDS.3190

76. Lysophospholipase L1 (2-acylglycerophosphotidate, n-C18:1), EC 3.1.1.5
   1-octadec-11-enoyl-sn-glycerol 3-phosphate + H2O => Glycerol 3-phosphate + H+ + octadecenoate (n-C18:1)  (cytosol)
   Genes: ERR171259.contigs.RAST.CDS.2574 or ERR171259.contigs.RAST.CDS.3385

77. anteisopentadecanoyl-glycerol-3-phosphate O-acyltransferase, EC 2.3.1.15
   fa4coa,Anteiso-C15:0 CoA Anteisopentadecanoyl-CoA + Glycerol 3-phosphate + H+ => 1-anteisopentadecanoyl-sn-glycerol 3-phosphate (12-methyl-tetradecanoyl, anteiso-C15) + CoA  (cytosol)
   Genes: ERR171259.contigs.RAST.CDS.1617 and ERR171259.contigs.RAST.CDS.305

78. anteisopentadecanoyl-1-acylglycerol-3-phosphate O-acyltransferase, EC 2.3.1.51
   1-anteisopentadecanoyl-sn-glycerol 3-phosphate (12-methyl-tetradecanoyl, anteiso-C15) + fa4coa,Anteiso-C15:0 CoA Anteisopentadecanoyl-CoA => CoA + H+ + 1,2-dianteisopentadecanoyl-sn-glycerol 3-phosphate (12-methyl-tetradecanoyl, anteiso-C15)  (cytosol)
   Genes: ERR171259.contigs.RAST.CDS.812 or ERR171259.contigs.RAST.CDS.1428

79. anteisopentadecanoyl-phosphatidate cytidylyltransferase, EC 2.7.7.41
   CTP + H+ + 1,2-dianteisopentadecanoyl-sn-glycerol 3-phosphate (12-methyl-tetradecanoyl, anteiso-C15) => CDP-1,2-dianteisopentadecanoylglycerol (12-methyl-tetradecanoyl, anteiso-C15) + Diphosphate  (cytosol)
   Genes: ERR171259.contigs.RAST.CDS.2001

80. anteisopentadecanoyl-CDPdiacylglycerolsn-glycerol-3-phosphate 3-phosphatidyltransferase, EC 2.7.8.5
   CDP-1,2-dianteisopentadecanoylglycerol (12-methyl-tetradecanoyl, anteiso-C15) + Glycerol 3-phosphate => CMP + H+ + Phosphatidylglycerophosphate (12-methyl-tetradecanoyl, anteiso-C15)  (cytosol)
   Genes: ERR171259.contigs.RAST.CDS.2031 or ERR171259.contigs.RAST.CDS.2864

81. anteisopentadecanoyl-CDPdiacylglycerol-serine O-phosphatidyltransferase, EC 2.7.8.8
   CDP-1,2-dianteisopentadecanoylglycerol (12-methyl-tetradecanoyl, anteiso-C15) + L-serine => CMP + H+ + Phosphatidylserine (12-methyl-tetradecanoyl, anteiso-C15)  (cytosol)
   Genes: ERR171259.contigs.RAST.CDS.3191

82. anteisopentadecanoyl-phosphatidylserine decarboxylase, EC 4.1.1.65
   H+ + Phosphatidylserine (12-methyl-tetradecanoyl, anteiso-C15) => CO2 + Phosphatidylethanolamine (12-methyl-tetradecanoyl, anteiso-C15)  (cytosol)
   Genes: ERR171259.contigs.RAST.CDS.3190

83. anteisoheptadecanoyl-glycerol-3-phosphate O-acyltransferase, EC 2.3.1.15
   fa12coa,Anteiso-C17:0 CoA Anteisoheptadecanoyl-CoA + Glycerol 3-phosphate => 1-anteisoheptadecanoyl-sn-glycerol 3-phosphate (14-methyl-hexadecanoyl, anteiso-C17) + CoA  (cytosol)
   Genes: ERR171259.contigs.RAST.CDS.1617 and ERR171259.contigs.RAST.CDS.305

Subsystem: Glycerophospholipid metabolism